Organism: Grallaria varia. Proteins placed by automatic annotation (unreviewed entries).

Sub-pathway: pyruvate from L-alanine
Step 1 of 1: alanine transaminase (EC 2.6.1.2). Genes: Gpt2 (GRAVAR_R11572, A0A7K8ZR04)
  L-alanine + 2-oxoglutarate = pyruvate + L-glutamate [RHEA:19453]

Pathway: L-alanine degradation via transaminase pathway (amino-acid degradation) in Grallaria varia.
